# Lipoic acid metabolism - Thermoplasma volcanium
KEGG pathway tvo00785
Organism: Thermoplasma volcanium (Prokaryotes > Archaea > Thermoplasmatota > Thermoplasma)
Projected from a reference pathway through KEGG orthologs, so not all of it need apply to this organism.
Class: Metabolism > Metabolism of cofactors and vitamins

[Pyruvate oxidation, pyruvate => acetyl-CoA (module M00307, complete in this genome)]
(1) Pyruvate + Thiamin diphosphate => 2-(alpha-Hydroxyethyl)thiamine diphosphate. Pyruvate + Thiamin diphosphate <=> 2-(alpha-Hydroxyethyl)thiamine diphosphate + CO2 (R00014, EC 1.2.4.1). Catalysed by pyruvate dehydrogenase E1 component subunit alpha: TVG0106097; pyruvate dehydrogenase E1 component subunit beta: TVG0105141.
(2) 2-(alpha-Hydroxyethyl)thiamine diphosphate + Enzyme N6-(lipoyl)lysine <=> [Dihydrolipoyllysine-residue acetyltransferase] S-acetyldihydrolipoyllysine + Thiamin diphosphate (R03270, EC 1.2.4.1). Catalysed by pyruvate dehydrogenase E1 component subunit alpha: TVG0106097; pyruvate dehydrogenase E1 component subunit beta: TVG0105141.
(3) [Dihydrolipoyllysine-residue acetyltransferase] S-acetyldihydrolipoyllysine => Acetyl-CoA + Enzyme N6-(dihydrolipoyl)lysine. Acetyl-CoA + Enzyme N6-(dihydrolipoyl)lysine <=> CoA + [Dihydrolipoyllysine-residue acetyltransferase] S-acetyldihydrolipoyllysine (R02569, EC 2.3.1.12). Catalysed by pyruvate dehydrogenase E2 component (dihydrolipoyllysine-residue acetyltransferase): TVG0103933.
- Alternative to steps 1-3: Pyruvate => Acetyl-CoA. Pyruvate + CoA + NAD+ <=> Acetyl-CoA + CO2 + NADH + H+ (R00209, EC 1.2.1.104). Catalysed by pyruvate dehydrogenase E1 component subunit alpha: TVG0106097; pyruvate dehydrogenase E1 component subunit beta: TVG0105141; dihydrolipoyl dehydrogenase: TVG0102621, TVG1458424; pyruvate dehydrogenase E2 component (dihydrolipoyllysine-residue acetyltransferase): TVG0103933. Alternatively: 2 Reduced ferredoxin + Acetyl-CoA + CO2 + 2 H+ <=> 2 Oxidized ferredoxin + Pyruvate + CoA (R01196, EC 1.2.7.1). Catalysed by pyruvate ferredoxin oxidoreductase alpha subunit: TVG0871982; pyruvate ferredoxin oxidoreductase delta subunit: TVG0870807; pyruvate ferredoxin oxidoreductase gamma subunit: TVG0870514.
(4) Enzyme N6-(dihydrolipoyl)lysine <=> Enzyme N6-(lipoyl)lysine. Enzyme N6-(dihydrolipoyl)lysine + NAD+ <=> Enzyme N6-(lipoyl)lysine + NADH + H+ (R07618, EC 1.8.1.4). Catalysed by dihydrolipoyl dehydrogenase: TVG0102621, TVG1458424.

[Glycine cleavage system (module M00621, complete in this genome)]
(1) Glycine + Lipoylprotein <=> [Protein]-S8-aminomethyldihydrolipoyllysine + CO2 (R03425, EC 1.4.4.2). Catalysed by glycine cleavage system P protein (glycine dehydrogenase) subunit 1: TVG0309943; glycine cleavage system P protein (glycine dehydrogenase) subunit 2: TVG0311358.
(2) [Protein]-S8-aminomethyldihydrolipoyllysine + Tetrahydrofolate <=> Dihydrolipoylprotein + 5,10-Methylenetetrahydrofolate + Ammonia (R04125, EC 2.1.2.10). Catalysed by glycine cleavage system T protein (aminomethyltransferase): TVG0060439.
(3) Dihydrolipoylprotein <=> Lipoylprotein. Dihydrolipoylprotein + NAD+ <=> Lipoylprotein + NADH + H+ (R03815, EC 1.8.1.4). Catalysed by dihydrolipoyl dehydrogenase: TVG0102621, TVG1458424.
(4) From the substrate of step 2: Glycine + Tetrahydrofolate => Ammonia + 5,10-Methylenetetrahydrofolate. Glycine + Tetrahydrofolate + NAD+ <=> 5,10-Methylenetetrahydrofolate + Ammonia + CO2 + NADH + H+ (R01221, EC 1.4.1.27). Catalysed by glycine cleavage system P protein (glycine dehydrogenase) subunit 1: TVG0309943; glycine cleavage system P protein (glycine dehydrogenase) subunit 2: TVG0311358; dihydrolipoyl dehydrogenase: TVG0102621, TVG1458424; glycine cleavage system T protein (aminomethyltransferase): TVG0060439; glycine cleavage system H protein: TVG0303364.

[Further reactions]
- (R)-Lipoate => Lipoyl-AMP. ATP + (R)-Lipoate <=> Diphosphate + Lipoyl-AMP (R07770, EC 6.3.1.20). Catalysed by lipoate---protein ligase: TVG1043834, TVG1044624.
- Octanoic acid => [Lipoyl-carrier protein E2]-N6-octanoyl-L-lysine. ATP + Octanoic acid + Lipoyl-carrier protein E2 <=> [Lipoyl-carrier protein E2]-N6-octanoyl-L-lysine + AMP + Diphosphate (R12429, EC 6.3.1.20). Catalysed by lipoate---protein ligase: TVG1043834, TVG1044624.
- (R)-Lipoate => Lipoylprotein. ATP + (R)-Lipoate + Glycine cleavage system H <=> Lipoylprotein + AMP + Diphosphate (R12433, EC 6.3.1.20). Catalysed by lipoate---protein ligase: TVG1043834, TVG1044624.
- Dihydrolipoate => Dihydrolipoyl-AMP. ATP + Dihydrolipoate <=> Dihydrolipoyl-AMP + Diphosphate (R12434). Catalysed by lipoate---protein ligase: TVG1043834, TVG1044624.
- (R)-Lipoate => Enzyme N6-(lipoyl)lysine. ATP + (R)-Lipoate + Lipoyl-carrier protein E2 <=> Enzyme N6-(lipoyl)lysine + AMP + Diphosphate (R12449, EC 6.3.1.20). Catalysed by lipoate---protein ligase: TVG1043834, TVG1044624.

[Modules complete in this genome]
- Glycine cleavage system (M00621)
- Pyruvate oxidation, pyruvate => acetyl-CoA (M00307)
